Pathway: Selenocompound metabolism - Rickettsia asiatica
KEGG pathway ras00450
Organism: Rickettsia asiatica (Prokaryotes > Bacteria > Alphaproteobacteria > Rickettsia)
Projected from a reference pathway through KEGG orthologs, so not all of it need apply to this organism.
Class: Metabolism > Metabolism of other amino acids

[Reactions]
  L-Selenomethionine => Selenomethionyl-tRNA(Met). ATP + L-Selenomethionine + tRNA(Met) <=> AMP + Diphosphate + Selenomethionyl-tRNA(Met) (R04773, EC 6.1.1.10). Catalysed by methionyl-tRNA synthetase: metG (RAS_11780).
  Selenite => Hydrogen selenide. Hydrogen selenide + 3 NADP+ + 3 H2O <=> Selenite + 3 NADPH + 5 H+ (R03596, EC 1.8.1.9). Catalysed by thioredoxin reductase (NADPH): RAS_06030, trxB (RAS_06410).
  Methylselenic acid => Methaneselenol. 2 NADPH + 2 H+ + Methylselenic acid <=> 2 NADP+ + 2 H2O + Methaneselenol (R09372, EC 1.8.1.9). Catalysed by thioredoxin reductase (NADPH): RAS_06030, trxB.
